A KEGG organism pathway
Organism: Candidatus Blochmanniella vafra (Prokaryotes > Bacteria > Enterobacteria > Blochmanniella)
Genes are placed on KEGG's reference pathway by orthology. The organism may not use every step.

Reactions:
  D-Fructose 6-phosphate => D-Fructose 1,6-bisphosphate. ATP + D-Fructose 6-phosphate <=> ADP + D-Fructose 1,6-bisphosphate (R00756, EC 2.7.1.11). Catalysed by 6-phosphofructokinase 1: pfkA (BVAF_605).
  D-Fructose 1,6-bisphosphate <=> D-Glyceraldehyde 3-phosphate. D-Fructose 1,6-bisphosphate <=> Glycerone phosphate + D-Glyceraldehyde 3-phosphate (R01068, EC 4.1.2.13). Catalysed by fructose-bisphosphate aldolase, class II: fbaA (BVAF_257).
  D-Glyceraldehyde 3-phosphate <=> Glycerone phosphate (R01015, EC 5.3.1.1). Catalysed by triosephosphate isomerase (TIM): tpiA (BVAF_604).
  D-Fructose 1-phosphate <=> Glycerone phosphate + D-Glyceraldehyde (R02568, EC 4.1.2.13). Catalysed by fructose-bisphosphate aldolase, class II: fbaA.
  D-Mannose => D-Mannose 6-phosphate. Protein N(pi)-phospho-L-histidine + D-Mannose <=> Protein histidine + D-Mannose 6-phosphate (R02630, EC 2.7.1.191). Catalysed by mannose PTS system EIIAB component: manX (BVAF_446); mannose PTS system EIIC component: manY (BVAF_447); mannose PTS system EIID component: manZ (BVAF_448).

Name of this pathway: Fructose and mannose metabolism - Candidatus Blochmanniella vafra
KEGG pathway bva00051
Class: Metabolism > Carbohydrate metabolism
